Glyoxylate and dicarboxylate metabolism - Streptomyces galilaeus
KEGG pathway sgal00630
Organism: Streptomyces galilaeus (Prokaryotes > Bacteria > Actinomycetota > Streptomyces)
Genes are placed on KEGG's reference pathway by orthology. The organism may not use every step.
Class: Metabolism > Carbohydrate metabolism

Glyoxylate cycle (module M00012, partly present):
1) Acetyl-CoA + Oxaloacetate <=> Citrate. Citrate + CoA <=> Acetyl-CoA + H2O + Oxaloacetate (R00351, EC 2.3.3.1). Catalysed by citrate synthase: CP966_16085, CP966_27300, CP966_27305, CP966_12995.
2) Citrate <=> cis-Aconitate. Citrate <=> cis-Aconitate + H2O (R01325, EC 4.2.1.3). Catalysed by aconitate hydratase: acnA (CP966_27865).
3) cis-Aconitate <=> Isocitrate. Isocitrate <=> cis-Aconitate + H2O (R01900, EC 4.2.1.3). Catalysed by aconitate hydratase: acnA.
4) Isocitrate => Glyoxylate. Reaction R00479. No gene is listed for this step.
5) Acetyl-CoA + Glyoxylate <=> (S)-Malate. (S)-Malate + CoA <=> Acetyl-CoA + H2O + Glyoxylate (R00472, EC 2.3.3.9). Catalysed by malate synthase: CP966_29355.
6) (S)-Malate <=> Oxaloacetate. (S)-Malate + NAD+ <=> Oxaloacetate + NADH + H+ (R00342, EC 1.1.1.37). Catalysed by malate dehydrogenase: CP966_22495.

Propanoyl-CoA metabolism, propanoyl-CoA => succinyl-CoA (module M00741, partly present):
1) Propanoyl-CoA => (S)-Methylmalonyl-CoA. ATP + Propanoyl-CoA + HCO3- <=> ADP + Orthophosphate + (S)-Methylmalonyl-CoA (R01859, EC 6.4.1.3). Catalysed by acetyl-CoA/propionyl-CoA/long-chain acyl-CoA carboxylase, biotin carboxylase, biotin carboxyl carrier protein: CP966_22960; propionyl-CoA/long-chain acyl-CoA carboxylase carboxyl transferase subunit: CP966_22985; acyl-CoA carboxylase epsilon subunit: CP966_22980.
2) (S)-Methylmalonyl-CoA => (R)-Methylmalonyl-CoA. (R)-Methylmalonyl-CoA <=> (S)-Methylmalonyl-CoA (R02765, EC 5.1.99.1). Catalysed by methylmalonyl-CoA/ethylmalonyl-CoA epimerase: mce (CP966_25025).
3) (R)-Methylmalonyl-CoA <=> Succinyl-CoA (R00833, EC 5.4.99.2). Catalysed by methylmalonyl-CoA mutase, N-terminal domain: CP966_22720.

Further reactions:
* Acetyl-CoA => Acetoacetyl-CoA. 2 Acetyl-CoA <=> CoA + Acetoacetyl-CoA (R00238, EC 2.3.1.9). Catalysed by acetyl-CoA C-acetyltransferase: CP966_08935, CP966_30915, CP966_10525, CP966_01315, CP966_14730, CP966_25030.
* (2S)-Ethylmalonyl-CoA <=> (2R)-Ethylmalonyl-CoA (R09979, EC 5.1.99.1). Catalysed by methylmalonyl-CoA/ethylmalonyl-CoA epimerase: mce.
* (2R)-Ethylmalonyl-CoA <=> (2S)-Methylsuccinyl-CoA (R09292, EC 5.4.99.63). Catalysed by ethylmalonyl-CoA mutase: CP966_29710.
* 2-Phosphoglycolate => Glycolate. 2-Phosphoglycolate + H2O <=> Glycolate + Orthophosphate (R01334, EC 3.1.3.18). Catalysed by phosphoglycolate phosphatase: CP966_16275.
* Glycolate + Oxygen <=> Glyoxylate + Hydrogen peroxide (R00475, EC 1.1.3.15). Catalysed by glycolate dehydrogenase FAD-linked subunit: CP966_13940.
* Hydrogen peroxide => Oxygen. 2 Hydrogen peroxide <=> Oxygen + 2 H2O (R00009, EC 1.11.1.6). Catalysed by catalase: CP966_34535.
* Glycine => L-Serine. 5,10-Methylenetetrahydrofolate + Glycine + H2O <=> Tetrahydrofolate + L-Serine (R00945, EC 2.1.2.1). Catalysed by glycine hydroxymethyltransferase: CP966_22540, CP966_24880, CP966_25470.
* Glycine => Ammonia. Glycine + Tetrahydrofolate + NAD+ <=> 5,10-Methylenetetrahydrofolate + Ammonia + CO2 + NADH + H+ (R01221, EC 1.4.1.27). Catalysed by glycine cleavage system P protein (glycine dehydrogenase): gcvP (CP966_05180); dihydrolipoyl dehydrogenase: lpdA (CP966_29605), lpdA (CP966_09745); glycine cleavage system T protein (aminomethyltransferase): gcvT (CP966_25480); glycine cleavage system H protein: gcvH (CP966_25475).
* Glyoxylate => 2-Hydroxy-3-oxopropanoate. 2 Glyoxylate <=> 2-Hydroxy-3-oxopropanoate + CO2 (R00013, EC 4.1.1.47). Catalysed by tartronate-semialdehyde synthase: gcl (CP966_29185).
* Formate <=> CO2. Formate + NAD+ <=> H+ + CO2 + NADH (R00519, EC 1.17.1.9). Catalysed by formate dehydrogenase subunit gamma: CP966_06925.
* Formyl-CoA => Oxalyl-CoA + Formate. Formyl-CoA + Oxalate <=> Formate + Oxalyl-CoA (R07290, EC 2.8.3.16). Catalysed by formyl-CoA transferase: frc (CP966_30230).
* 2-Oxoglutarate + Glyoxylate => 2-Hydroxy-3-oxoadipate. 2-Hydroxy-3-oxoadipate + CO2 <=> 2-Oxoglutarate + Glyoxylate (R00474, EC 2.2.1.5). Catalysed by multifunctional 2-oxoglutarate metabolism enzyme: CP966_24520.
* Glycolate => Glyoxylate. Glycolate + Acceptor <=> Glyoxylate + Reduced acceptor (R00476, EC 1.1.99.14). Catalysed by glycolate dehydrogenase FAD-linked subunit: CP966_13940.
* L-Glutamate => L-Glutamine. ATP + L-Glutamate + Ammonia <=> ADP + Orthophosphate + L-Glutamine (R00253, EC 6.3.1.2). Catalysed by glutamine synthetase: CP966_06455, glnA (CP966_09835), CP966_09950, glnA (CP966_10085).
* Hydroxypyruvate <=> 2-Hydroxy-3-oxopropanoate (R01394, EC 5.3.1.22). Catalysed by hydroxypyruvate isomerase: CP966_29205.
* D-Glycerate <=> 2-Hydroxy-3-oxopropanoate. D-Glycerate + NAD+ <=> 2-Hydroxy-3-oxopropanoate + NADH + H+ (R01745, EC 1.1.1.60). Catalysed by 2-hydroxy-3-oxopropionate reductase: CP966_29200.
* D-Glycerate <=> 2-Hydroxy-3-oxopropanoate. D-Glycerate + NADP+ <=> 2-Hydroxy-3-oxopropanoate + NADPH + H+ (R01747, EC 1.1.1.60). Catalysed by 2-hydroxy-3-oxopropionate reductase: CP966_29200.
* D-Glycerate => 2-Phospho-D-glycerate. D-Glycerate + ATP <=> 2-Phospho-D-glycerate + ADP (R08572, EC 2.7.1.165). Catalysed by glycerate 2-kinase: CP966_29675.
* Acetate => Acetyl-CoA. ATP + Acetate + CoA <=> AMP + Diphosphate + Acetyl-CoA (R00235, EC 6.2.1.1). Catalysed by acetyl-CoA synthetase: acs (CP966_19995), CP966_29170, CP966_00400.
* 4-Hydroxy-2-oxoglutarate <=> Pyruvate + Glyoxylate (R00470, EC 4.1.3.42). Catalysed by 2-dehydro-3-deoxyphosphogluconate aldolase / (4S)-4-hydroxy-2-oxoglutarate aldolase: eda (CP966_10345).
* N-Formylderivatives => Formate. 10-Formyltetrahydrofolate + H2O <=> Formate + Tetrahydrofolate (R00944, EC 3.5.1.10). Catalysed by formyltetrahydrofolate deformylase: purU (CP966_16005).

Modules complete in this genome:
* Glycine cleavage system (M00621)
